Lipoprotein biosynthesis (N-acyl transfer) in Sphingobium indicum UT26S

Class: Protein modification. Proteins placed by automatic annotation (unreviewed entries).

Member: apolipoprotein N-acyltransferase (EC 2.3.1.269). Genes: lnt (SJA_C1-12150, D4Z0B7)
  N-terminal S-1,2-diacyl-sn-glyceryl-L-cysteinyl-[lipoprotein] + a glycerophospholipid = N-acyl-S-1,2-diacyl-sn-glyceryl-L-cysteinyl-[lipoprotein] + a 2-acyl-sn-glycero-3-phospholipid + H(+) [RHEA:48228]
